# Mitophagy - animal - Garra rufa (doctor fish)
KEGG pathway grf04137
Organism: Garra rufa (doctor fish) (Eukaryotes > Animals > Fishes > Cypriniformes)
Genes are placed on KEGG's reference pathway by orthology. The organism may not use every step.
Class: Cellular Processes > Transport and catabolism

[Interactions and regulation (reference wiring, genes placed by orthology)]
* amfra activates the complex of rps27a group (rps27a, ubc, ubb, 141325575 [RP-S27Ae]) + mfn1a group (mfn1a, rhot1a, rhot1b, fkbp8, tomm70, 141293304 [MFN1], 141293338 [MFN1], 141300307 [RHOT2], 141338096 [FKBP8]) by ubiquitination.
* smurf2/smurf1 activates the complex of rps27a group + mfn1a group by ubiquitination.
* traf2b/traf2a/141335392 [TRAF2] activates the complex of rps27a group + mfn1a group by ubiquitination.
* The complex of pink1 + tomm40l/tomm40/141335344 [TOM40] + tomm70 + tomm20b/tomm20a + tomm7 activates siah1, arih1l/arih1 and becn1.
* arih1l/arih1 activates the complex of rps27a group + mfn1a group by ubiquitination.
* siah1 activates the complex of rps27a group + mfn1a group by ubiquitination.
* pink1 activates bcl2l1 by phosphorylation.
* bcl2l1 inhibits pgam5.
* pgam5 inhibits fundc1/141347111 [FUNDC1] by dephosphorylation.
* fundc1/141347111 [FUNDC1] binds gabarapl2 group (gabarapl2, gabarapb, gabarapa, map1lc3cl, map1lc3a, map1lc3b, 141342825 [GABARAP]).
* huwe1 activates the complex of rps27a group + mfn1a group by ubiquitination.
* mul1/mul3/mul2 activates the complex of rps27a group + mfn1a group by ubiquitination.
* tbk1 activates sqstm1, calcoco2 and 141333560 [OPTN] by phosphorylation.
* calcoco2 binds gabarapl2 group.
* sqstm1 binds gabarapl2 group.
* 141333560 [OPTN] binds gabarapl2 group.
* 141334028 [USP15] inhibits mfn1a group.
* mfn1a group binds tax1bp1a/tax1bp1b, sqstm1, calcoco2 and 141333560 [OPTN].
* tax1bp1a/tax1bp1b binds gabarapl2 group.
* csnk2a2b group (csnk2a2b, csnk2a2a, csnk2a1, 141289460 [CSNK2A], 141289843 [CSNK2B]) inhibits fundc1/141347111 [FUNDC1] by phosphorylation.
* ulk1a/ulk1b activates fundc1/141347111 [FUNDC1] and bnip4/bnip3/141335592 [BNIP3] by phosphorylation.
* bnip4/bnip3/141335592 [BNIP3] binds gabarapl2 group.
* eif2ak3 activates eif2s1a/141295879 [EIF2S1] by phosphorylation.
* hrasb group (hrasb, nras, mrasb, mrasa, rras2, rras, 141301079 [HRAS]) indirectly activates hif1al/hif1aa/hif1ab.
* hif1al/hif1aa/hif1ab induces expression of bnip4/bnip3/141335592 [BNIP3].
* mapk9 group (mapk9, mapk10, mapk8b, mapk8a) activates june by phosphorylation.
* e2f1/141291315 [transcription factor E2F1] induces expression of bnip4/bnip3/141335592 [BNIP3].
* rela represses expression of bnip4/bnip3/141335592 [BNIP3].
* fkbp8/141338096 [FKBP8] binds gabarapl2 group.
* mul1/mul3/mul2 binds gabarapl2 group.
* samm50/samm50l binds gabarapl2 group.
* phb2a/phb2b binds gabarapl2 group.
* nlrx1 binds gabarapl2 group.
* mtx1b group (mtx1b, mtx3, mtx1a, mtx2) binds gabarapl2 group.
* rabgef1l/rabgef1 activates rab5aa group (rab5aa, rab5ab, rab5b, rab5c).
* The complex of mon1bb/mon1a + ccz1 activates rab7b/141294046 [RAB7A].
* fis1/141335625 [FIS1] activates tbc1d15/tbc1d17/141284473 [TBC1D15].
* tbc1d15/tbc1d17/141284473 [TBC1D15] activates rab7b/141294046 [RAB7A].

[Genes]
* 141301079: GTPase HRas-like [K02833]
* hrasb (141331067): (RefSeq) HRas proto-oncogene, GTPase b [K02833]
* 141325575: ubiquitin-ribosomal protein eS31 fusion protein [K02977]
* rps27a (141346510): (RefSeq) ubiquitin-ribosomal protein eS31 fusion protein [K02977]
* 141289460: casein kinase II subunit alpha [K03097; EC 2.7.11.1]
* csnk2a2b (141301122): casein kinase II subunit alpha [K03097; EC 2.7.11.1]
* csnk2a2a (141331824): casein kinase II subunit alpha [K03097; EC 2.7.11.1]
* csnk2a1 (141342253): casein kinase II subunit alpha [K03097; EC 2.7.11.1]
* 141289843: casein kinase II subunit beta [K03115]
* traf2b (141334474): TNF receptor-associated factor 2 [K03173; EC 2.3.2.27]
* traf2a (141335316): TNF receptor-associated factor 2 [K03173; EC 2.3.2.27]
* 141335392: TNF receptor-associated factor 2 [K03173; EC 2.3.2.27]
* 141295879: translation initiation factor 2 subunit 1 [K03237]
* eif2s1a (141295924): translation initiation factor 2 subunit 1 [K03237]
* mapk9 (141292481): mitogen-activated protein kinase 8/9/10 (c-Jun N-terminal kinase) [K04440; EC 2.7.11.24]
* mapk10 (141292786): mitogen-activated protein kinase 8/9/10 (c-Jun N-terminal kinase) [K04440; EC 2.7.11.24]
* mapk8b (141298240): mitogen-activated protein kinase 8/9/10 (c-Jun N-terminal kinase) [K04440; EC 2.7.11.24]
* mapk8a (141325294): mitogen-activated protein kinase 8/9/10 (c-Jun N-terminal kinase) [K04440; EC 2.7.11.24]
* june (141334575): transcription factor AP-1 [K04448]
* 141331839: tumor protein p53 [K04451]
* tp53 (141335053): tumor protein p53 [K04451]
* siah1 (141345588): E3 ubiquitin-protein ligase SIAH1 [K04506; EC 2.3.2.27]
* bcl2l1 (141291039): Bcl-2-like 1 (apoptosis regulator Bcl-X) [K04570]
* smurf2 (141324500): E3 ubiquitin ligase SMURF1/2 [K04678; EC 2.3.2.26]
* smurf1 (141333780): E3 ubiquitin ligase SMURF1/2 [K04678; EC 2.3.2.26]
* sp1 (141293655): transcription factor Sp1 [K04684]
* rela (141332321): transcription factor p65 [K04735]
* tbk1 (141333436): TANK-binding kinase 1 [K05410; EC 2.7.11.10]
* pink1 (141291280): PTEN induced putative kinase 1 [K05688; EC 2.7.11.1]
* samm50 (141302025): outer membrane protein insertion porin family [K07277]
* samm50l (141333216): outer membrane protein insertion porin family [K07277]
* nras (141286599): (RefSeq) GTPase NRas [K07828]
* rras2 (141331243): (RefSeq) ras-related protein R-Ras2 [K07830]
* rras (141335041): (RefSeq) ras-related protein R-Ras [K07830]
* mrasb (141338378): Ras-related protein M-Ras [K07831]
* mrasa (141340637): Ras-related protein M-Ras [K07831]
* rhot1a (141335756): mitochondrial Rho GTPase 1 [K07870; EC 3.6.5.-]
* rhot1b (141346399): mitochondrial Rho GTPase 1 [K07870; EC 3.6.5.-]
* 141300307: mitochondrial Rho GTPase 2 [K07871; EC 3.6.5.-]
* rab5aa (141289744): (RefSeq) RAB5A, member RAS oncogene family, a [K07887]
* rab5ab (141342754): (RefSeq) RAB5A, member RAS oncogene family, b [K07887]
* rab5b (141340493): (RefSeq) ras-related protein Rab-5B [K07888]
* rab5c (141319687): (RefSeq) ras-related protein Rab-5C [K07889]
* rab7b (141286653): (RefSeq) ras-related protein Rab-7b [K07897; EC 3.6.5.2]
* 141294046: ras-related protein Rab-7a isoform X1 [K07897; EC 3.6.5.2]
* hif1al (141284618): hypoxia-inducible factor 1 alpha [K08268]
* hif1aa (141325283): hypoxia-inducible factor 1 alpha [K08268]
* hif1ab (141348835): hypoxia-inducible factor 1 alpha [K08268]
* becn1 (141298094): beclin [K08334]
* gabarapl2 (141302121): GABA(A) receptor-associated protein [K08341]
* gabarapb (141331793): GABA(A) receptor-associated protein [K08341]
* gabarapa (141334636): GABA(A) receptor-associated protein [K08341]
* 141342825: GABA(A) receptor-associated protein [K08341]
* ubc (141299230): (RefSeq) polyubiquitin-C [K08770]
* ubb (141334593): (RefSeq) polyubiquitin-C [K08770]
* eif2ak3 (141326372): eukaryotic translation initiation factor 2-alpha kinase 3 [K08860; EC 2.7.11.1]
* tfe3a (141286556): transcription factor E3 [K09105]
* tfe3b (141293450): transcription factor E3 [K09105]
* foxo3b (141283150): forkhead box protein O3 [K09408]
* foxo3a (141295671): forkhead box protein O3 [K09408]
* mitfb (141290751): microphthalmia-associated transcription factor [K09455]
* 141338096: FK506-binding protein 8 [K09574; EC 5.2.1.8]
* fkbp8 (141338528): FK506-binding protein 8 [K09574; EC 5.2.1.8]
* map1lc3cl (141288864): microtubule-associated protein 1 light chain [K10435]
* map1lc3a (141293694): microtubule-associated protein 1 light chain [K10435]
* map1lc3b (141301600): microtubule-associated protein 1 light chain [K10435]
* huwe1 (141291550): E3 ubiquitin-protein ligase HUWE1 [K10592; EC 2.3.2.26]
* amfra (141301719): E3 ubiquitin-protein ligase AMFR [K10636; EC 2.3.2.36]
* tomm40l (141289288): mitochondrial import receptor subunit TOM40 [K11518]
* 141335344: mitochondrial import receptor subunit TOM40 [K11518]
* tomm40 (141342655): mitochondrial import receptor subunit TOM40 [K11518]
* usp8 (141345081): ubiquitin carboxyl-terminal hydrolase 8 [K11839; EC 3.4.19.12]
* arih1l (141332252): ariadne-1 [K11968; EC 2.3.2.31]
* arih1 (141345436): ariadne-1 [K11968; EC 2.3.2.31]
* nlrx1 (141285154): NLR family member X1 [K12653]
* vcp (141334392): (RefSeq) transitional endoplasmic reticulum ATPase [K13525]
* 141336387: transitional endoplasmic reticulum ATPase [K13525]
* sqstm1 (141288289): (RefSeq) sequestosome-1 [K14381]
* bnip4 (141296194): BCL2/adenovirus E1B 19 kDa protein-interacting protein 3 [K15464]
* bnip3 (141297814): BCL2/adenovirus E1B 19 kDa protein-interacting protein 3 [K15464]
* 141335592: BCL2/adenovirus E1B 19 kDa protein-interacting protein 3 [K15464]
* pgam5 (141335078): serine/threonine-protein phosphatase PGAM5 [K15637; EC 3.1.3.16]
* mul1 (141291223): E3 ubiquitin-protein ligase MUL1 [K15688; EC 2.3.2.27]
* mul3 (141344724): E3 ubiquitin-protein ligase MUL1 [K15688; EC 2.3.2.27]
* mul2 (141344837): E3 ubiquitin-protein ligase MUL1 [K15688; EC 2.3.2.27]
* phb2a (141344111): (RefSeq) prohibitin-2a [K17081]
* phb2b (141347025): (RefSeq) prohibitin-2b [K17081]
* e2f1 (141291306): transcription factor E2F1 [K17454]
* 141291315: transcription factor E2F1 [K17454]
* tomm70 (141346665): mitochondrial import receptor subunit TOM70 [K17768]
* tomm20b (141294101): mitochondrial import receptor subunit TOM20 [K17770]
* tomm20a (141326112): mitochondrial import receptor subunit TOM20 [K17770]
* tomm7 (141317093): mitochondrial import receptor subunit TOM7 [K17771]
* mtx1b (141289693): metaxin [K17776]
* mtx3 (141334743): metaxin [K17776]
* mtx1a (141342360): metaxin [K17776]
* mtx2 (141346911): metaxin [K17776]
* atg9b (141300283): autophagy-related protein 9 [K17907]
* atg9a (141346489): autophagy-related protein 9 [K17907]
* fis1 (141332158): mitochondrial fission 1 protein [K17969]
* 141335625: mitochondrial fission 1 protein [K17969]
* fundc1 (141341077): FUN14 domain-containing protein 1 [K17986]
* 141347111: FUN14 domain-containing protein 1 [K17986]
* tbc1d17 (141335346): TBC1 domain family member 17 [K19945]
* 141333560: optineurin [K19946]
* rabgef1l (141284763): Rab5 GDP/GTP exchange factor [K20131]
* rabgef1 (141299564): Rab5 GDP/GTP exchange factor [K20131]
* 141284473: TBC1 domain family member 15 [K20168]
* tbc1d15 (141345586): TBC1 domain family member 15 [K20168]
* mon1bb (141293449): vacuolar fusion protein MON1 [K20195]
* mon1a (141293811): vacuolar fusion protein MON1 [K20195]
* 141334028: ubiquitin carboxyl-terminal hydrolase 15 [K21343; EC 3.4.19.12]
* tax1bp1a (141289152): Tax1-binding protein 1 [K21347]
* tax1bp1b (141342848): Tax1-binding protein 1 [K21347]
* calcoco2 (141297777): calcium-binding and coiled-coil domain-containing protein 2 [K21348]
* 141293304: mitofusin-1-like isoform X1 [K21356; EC 3.6.5.-]
* 141293338: mitofusin-1-like isoform X1 [K21356; EC 3.6.5.-]
* mfn1a (141344142): mitofusin-1 isoform X1 [K21356; EC 3.6.5.-]
* ulk1a (141287397): serine/threonine-protein kinase ULK1 [K21357; EC 2.7.11.1]
* ulk1b (141292381): serine/threonine-protein kinase ULK1 [K21357; EC 2.7.11.1]
* ccz1 (141297983): vacuolar fusion protein CCZ1, animal type [K27045]
